L-lysine biosynthesis via DAP pathway in Martelella alba

Class: Amino-acid biosynthesis. Proteins placed by automatic annotation (unreviewed entries).

Sub-pathway: (S)-tetrahydrodipicolinate from L-aspartate
Step 1 of 4: aspartate kinase (EC 2.7.2.4). Genes: FJU08_04735 (A0A506UGN2)
  L-aspartate + ATP = 4-phospho-L-aspartate + ADP [RHEA:23776]
Step 2 of 4: aspartate-semialdehyde dehydrogenase (EC 1.2.1.11). Genes: asd (FJU08_05265, A0A506UG99)
  L-aspartate 4-semialdehyde + phosphate + NADP(+) = 4-phospho-L-aspartate + NADPH + H(+) [RHEA:24284]
Step 3 of 4: 4-hydroxy-tetrahydrodipicolinate synthase (EC 4.3.3.7). Genes: dapA (FJU08_02495, A0A506UJH5)
  L-aspartate 4-semialdehyde + pyruvate = (2S,4S)-4-hydroxy-2,3,4,5-tetrahydrodipicolinate + H2O + H(+) [RHEA:34171]
Step 4 of 4: 4-hydroxy-tetrahydrodipicolinate reductase (EC 1.17.1.8). Genes: dapB (FJU08_04810, A0A506UGE9)
  (S)-2,3,4,5-tetrahydrodipicolinate + NAD(+) + H2O = (2S,4S)-4-hydroxy-2,3,4,5-tetrahydrodipicolinate + NADH + H(+) [RHEA:35323]
  (S)-2,3,4,5-tetrahydrodipicolinate + NADP(+) + H2O = (2S,4S)-4-hydroxy-2,3,4,5-tetrahydrodipicolinate + NADPH + H(+) [RHEA:35331]

Sub-pathway: LL-2,6-diaminopimelate from (S)-tetrahydrodipicolinate (succinylase route)
Step 1 of 3: 2,3,4,5-tetrahydropyridine-2,6-dicarboxylate N-succinyltransferase (EC 2.3.1.117). Genes: dapD (FJU08_12550, A0A506UAL3)
  (S)-2,3,4,5-tetrahydrodipicolinate + succinyl-CoA + H2O = (S)-2-succinylamino-6-oxoheptanedioate + CoA [RHEA:17325]
Step 3 of 3: succinyl-diaminopimelate desuccinylase (EC 3.5.1.18). Genes: dapE (FJU08_12545, A0A506U8B5)
  N-succinyl-(2S,6S)-2,6-diaminopimelate + H2O = (2S,6S)-2,6-diaminopimelate + succinate [RHEA:22608]

Sub-pathway: DL-2,6-diaminopimelate from LL-2,6-diaminopimelate
Step 1 of 1: diaminopimelate epimerase (EC 5.1.1.7). Genes: dapF (FJU08_09880, A0A506UE46)
  (2S,6S)-2,6-diaminopimelate = meso-2,6-diaminopimelate [RHEA:15393]

Sub-pathway: L-lysine from DL-2,6-diaminopimelate
Step 1 of 1: diaminopimelate decarboxylase (EC 4.1.1.20). Genes: lysA (FJU08_03865, A0A506UGF9)
  meso-2,6-diaminopimelate + H(+) = L-lysine + CO2 [RHEA:15101]
